Organism: Rhodopirellula maiorica SM1. Proteins placed by automatic annotation (unreviewed entries).

Sub-pathway: adenosylcobalamin from cob(II)yrinate a,c-diamide
Step 2 of 7: corrinoid adenosyltransferase (EC 2.5.1.17). Genes: RMSM_05216 (M5REH8)
  2 cob(II)alamin + reduced [electron-transfer flavoprotein] + 2 ATP = 2 adenosylcob(III)alamin + 2 triphosphate + oxidized [electron-transfer flavoprotein] + 3 H(+) [RHEA:28671]
  2 cob(II)yrinate a,c diamide + reduced [electron-transfer flavoprotein] + 2 ATP = 2 adenosylcob(III)yrinate a,c-diamide + 2 triphosphate + oxidized [electron-transfer flavoprotein] + 3 H(+) [RHEA:11528]

Not placed at a step:
Other members. Genes: RMSM_07631 (M5R7J1)

Pathway: adenosylcobalamin biosynthesis (cofactor biosynthesis) in Rhodopirellula maiorica SM1.
